Organism: Seonamhaeicola algicola. Proteins placed by automatic annotation (unreviewed entries).

Sub-pathway: heme O from protoheme
Step 1 of 1: heme o synthase (EC 2.5.1.141). Genes: cyoE (FUA26_15450, A0A5C7AKP7)
  heme b + (2E,6E)-farnesyl diphosphate + H2O = Fe(II)-heme o + diphosphate [RHEA:28070]

Pathway: heme O biosynthesis (porphyrin-containing compound metabolism) in Seonamhaeicola algicola.
